DTMP biosynthesis via salvage pathway in Pseudoroseicyclus aestuarii

Class: Pyrimidine metabolism. Proteins placed by automatic annotation (unreviewed entries).

Sub-pathway: dTMP from thymine
Step 1 of 2: thymidine phosphorylase (EC 2.4.2.4); pyrimidine-nucleoside phosphorylase (EC 2.4.2.2). Genes: deoA (DFP88_101286, A0A318TBB3)
  thymidine + phosphate = 2-deoxy-alpha-D-ribose 1-phosphate + thymine [RHEA:16037]
